5-methoxycarbonylmethyl-2-thiouridine-tRNA biosynthesis in Encephalitozoon cuniculi GB-M1

Class: tRNA modification. Proteins placed by automatic annotation (unreviewed entries).

Member: tRNA carboxymethyluridine synthase (EC 2.3.1.311). Genes: ECU08_1090 (Q8SUP3)
  uridine(34) in tRNA + acetyl-CoA + S-adenosyl-L-methionine + H2O = 5-(carboxymethyl)uridine(34) in tRNA + 5'-deoxyadenosine + L-methionine + CoA + 2 H(+) [RHEA:61020]
Other members. Genes: ECU01_0610 (Q8SSL8), ECU09_1860 (Q8STL1), ECU04_0830 (Q8SVU4), NCS6 (ECU03_1240, Q8SW15)
